Tetrahydrobiopterin biosynthesis in Cebus imitator

Class: Cofactor biosynthesis. Proteins placed by automatic annotation (unreviewed entries).

Sub-pathway: tetrahydrobiopterin from 7,8-dihydroneopterin triphosphate
Step 1 of 3: 6-pyruvoyltetrahydropterin synthase (EC 4.2.3.12). Genes: ENSCCAG00000020748.1 (A0A2K5PQM5), ENSCCAG00000033782.1 (A0A2K5RTG6)
  7,8-dihydroneopterin 3'-triphosphate = 6-pyruvoyl-5,6,7,8-tetrahydropterin + triphosphate + H(+) [RHEA:22048]

Not placed at a step:
Other members. Genes: ENSCCAG00000020748.1 (A0A2K5PQS5)
